# Oxidative phosphorylation - Sediminibacterium planctonicum
KEGG pathway sedt00190
Organism: Sediminibacterium planctonicum (Prokaryotes > Bacteria > Bacteroidota > Sediminibacterium)
Derived from the reference map by orthology, which does not show that the pathway is active here.
Class: Metabolism > Energy metabolism

Reactions
* Succinate + Quinone => Fumarate + Hydroquinone. Quinone + Succinate <=> Hydroquinone + Fumarate (R02164, EC 1.3.5.1). Catalysed by succinate dehydrogenase flavoprotein subunit: sdhA (TEGAF0_02800); succinate dehydrogenase iron-sulfur subunit: sdhB (TEGAF0_02790).
* Ubiquinone + NADH + H+ => Ubiquinol + NAD+. Ubiquinone + NADH + H+ + 4 H+ <=> Ubiquinol + NAD+ + 4 H+ (R11945, EC 7.1.1.2). Catalysed by NADH-quinone oxidoreductase subunit A: nuoA (TEGAF0_23940); NADH-quinone oxidoreductase subunit B: nuoB (TEGAF0_23950); NADH-quinone oxidoreductase subunit C: nuoC (TEGAF0_23960); NADH-quinone oxidoreductase subunit D: nuoD (TEGAF0_23970); NADH-quinone oxidoreductase subunit E: nuoE (TEGAF0_23980); NADH-quinone oxidoreductase subunit F: nuoF (TEGAF0_23990); NADH-quinone oxidoreductase subunit G: nuoG (TEGAF0_24000); NADH-quinone oxidoreductase subunit H: nuoH (TEGAF0_24010); NADH-quinone oxidoreductase subunit I: nuoI (TEGAF0_24020); NADH-quinone oxidoreductase subunit J: nuoJ (TEGAF0_24030); NADH-quinone oxidoreductase subunit K: nuoK (TEGAF0_24040); NADH-quinone oxidoreductase subunit L: nuoL (TEGAF0_24050).

Other genes on the map
* coxP (TEGAF0_16900): bb3-type cytochrome oxidase subunit IV [K02276; EC 7.1.1.9]
* ctaD (TEGAF0_16930): cytochrome-c oxidase [K02274; EC 7.1.1.9]
* ccoN_ccoO (TEGAF0_02010): bifunctional cbb3-type cytochrome C oxidase subunit I/II [K15862; EC 7.1.1.9]
* atpA (TEGAF0_15180): ATP synthase subunit alpha [K02111; EC 7.1.2.2, 7.2.2.1]
* atpD (TEGAF0_26150): ATP synthase subunit beta [K02112; EC 7.1.2.2, 7.2.2.1]
* atpG (TEGAF0_12360): ATP synthase gamma chain [K02115]
* TEGAF0_26160: hypothetical protein [K02114]
* atpF (TEGAF0_15200): ATP synthase subunit b [K02109]
* atpE (TEGAF0_15210): ATP synthase subunit c [K02110]
* ppa (TEGAF0_02740): inorganic pyrophosphatase [K01507; EC 3.6.1.1]
* ppk (TEGAF0_01640): polyphosphate kinase [K00937; EC 2.7.4.1]
